Menaquinone biosynthesis in Thalassotalea crassostreae LPB0090

Genome GCF_001831495.1 (Gammaproteobacteria); 6 of 12 orthologous groups present.

- MenH, 2-succinyl-6-hydroxy-2,4-cyclohexadiene-1-carboxylate synthase (COG0596; EC 4.2.99.20): LT090_RS00850 (WP_068547259.1, 261 aa), LT090_RS01575 (WP_068546962.1, 320 aa), LT090_RS05105 (WP_082897206.1, 264 aa), LT090_RS05170 (WP_068546903.1, 267 aa), LT090_RS06425 (WP_068545123.1, 263 aa), LT090_RS10535 (WP_068547129.1, 288 aa), LT090_RS13070 (WP_068547202.1, 273 aa), LT090_RS15745 (WP_068544488.1, 314 aa)
  5-enolpyruvoyl-6-hydroxy-2-succinyl-cyclohex-3-ene-1-carboxylate = (1R,6R)-6-hydroxy-2-succinyl-cyclohexa-2,4-diene-1-carboxylate + pyruvate
- MenE/FadK, O-succinylbenzoic acid-CoA ligase (COG0318; EC 6.2.1.26): LT090_RS00105 (WP_068547019.1, 551 aa), LT090_RS04590 (WP_068546750.1, 1048 aa), LT090_RS10145 (WP_068545376.1, 557 aa), LT090_RS10530 (WP_068547153.1, 551 aa), LT090_RS15825 (WP_068544500.1, 577 aa)
  2-succinylbenzoate + ATP + CoA = 2-succinylbenzoyl-CoA + AMP + diphosphate
- FadM, 1,4-dihydroxy-2-naphthoyl-CoA hydrolase (COG0824; EC 3.1.2.28): LT090_RS01110 (WP_068547780.1, 133 aa), LT090_RS06080 (WP_068545065.1, 138 aa), LT090_RS15750 (WP_112424275.1, 163 aa)
  1,4-dihydroxy-2-naphthoyl-CoA + H2O = 1,4-dihydroxy-2-naphthoate + CoA + H(+)
- MenA, 1,4-dihydroxy-2-naphthoate polyprenyltransferase (COG1575; EC 2.5.1.74): LT090_RS06210 (WP_082897053.1, 309 aa)
  an all-trans-polyprenyl diphosphate + 1,4-dihydroxy-2-naphthoate + H(+) = a 2-demethylmenaquinol + CO2 + diphosphate
- Add, 6-amino-6-deoxyfutalosine deaminase (COG1816; EC 3.5.4.40): LT090_RS08900 (WP_068547671.1, 334 aa)
  6-amino-6-deoxyfutalosine + H2O + H(+) = futalosine + NH4(+)
- MtnN, Futalosine hydrolase (COG0775; EC 3.2.2.26): LT090_RS14095 (WP_068545841.1, 236 aa)
  futalosine + H2O = dehypoxanthine futalosine + hypoxanthine
Not found in this genome: MenF (COG1169), MenD (COG1165), MenC (COG1441), MenB (COG0447), MqnA (COG1427), MqnD (COG2107)
